Organism: Lotus japonicus
Source: MapMan bin assignment (PLAZA 5.0)

Genes assigned to this bin (3):
- Lj1g0003764
- Lj1g0007503
- LjContig00272g0005832

MapMan bin: Lipid metabolism > lipid trafficking > fatty acid export protein (FAX)
Identifier: 5.8.3
Parent bin: Lipid metabolism > lipid trafficking
